One subsystem of Gut microbiome atlas model msp_0188, a genome-scale metabolic model of Erysipelatoclostridium sp1 (metagenomic species pangenome msp_0188): 12 reactions.
The model file names no subsystems; reactions are grouped by the subsystem or pathway that their identifiers have in BiGG, VMH, KEGG or MetaCyc, so a group may be only a fragment of its pathway.

1. N6-Acetyl-LL-2,6-diaminoheptanedioate amidohydrolase, EC 3.5.1.47
   H2O + N-acetyl-LL-2,6-diaminopimelate => Acetate + LL-2,6-Diaminopimelate  (cytosol)

2. N-Succinyl-LL-2,6-diaminoheptanedioate amidohydrolase, EC 3.5.1.18
   H2O + N-Succinyl-L-2,6-diaminopimelate <=> Succinate + LL-2,6-Diaminopimelate  (cytosol)

3. LL-2,6-Diaminoheptanedioate 2-epimerase, EC 5.1.1.7
   LL-2,6-Diaminopimelate <=> meso-2,6-Diaminopimelate  (cytosol)

4. meso-2,6-Diaminoheptanedioate carboxy-lyase, EC 4.1.1.20
   H+ + meso-2,6-Diaminopimelate => CO2 + L-Lysine  (cytosol)

5. UDP-N-acetylmuramoyl-L-alanyl-D-glutamate:meso-2,6-, EC 6.3.2.13
   ATP + meso-2,6-Diaminopimelate + UDP-N-acetylmuramoyl-L-alanyl-D-glutamate => ADP + Phosphate + H+ + UDP-N-acetylmuramoyl-L-alanyl-D-gamma-glutamyl-meso-2-6-diaminopimelate  (cytosol)

6. UDP-N-acetylmuramoyl-L-alanyl-D-glutamyl-meso-2,6-, EC 6.3.2.10, 6.3.2.15
   ATP + Ala-Ala + UDP-N-acetylmuramoyl-L-alanyl-D-gamma-glutamyl-meso-2-6-diaminopimelate => ADP + Phosphate + H+ + UDP-N-acetylmuramoyl-L-alanyl-D-glutamyl-6-carboxy-L-lysyl-D-alanyl- D-alanine  (cytosol)

7. Acetyl-L,L-diaminopimelate aminotransferase, EC 2.6.1.-
   2-Oxoglutarate + N-acetyl-LL-2,6-diaminopimelate <=> L-Glutamate + L-2-Acetamido-6-oxopimelate  (cytosol)

8. N-Succinyl-L-2,6-diaminoheptanedioate:2-ocoglytarate, EC 2.6.1.17
   2-Oxoglutarate + N-Succinyl-L-2,6-diaminopimelate <=> L-Glutamate + N-Succinyl-L-2-amino-6-oxopimelate  (cytosol)

9. Succinyl-CoA:2,3,4,5-tetrahydropyridine-2,6-dicarboxylate, EC 2.3.1.117
   CoA + N-Succinyl-L-2-amino-6-oxopimelate => H2O + Succinyl-CoA + tetrahydrodipicolinate  (cytosol)

10. 2,3,4,5-Tetrahydrodipicolinate:NAD+ oxidoreductase, EC 1.3.1.26
   NAD + tetrahydrodipicolinate <=> NADH + H+ + Dihydrodipicolinate  (cytosol)

11. 2,3,4,5-Tetrahydrodipicolinate:NADP+ oxidoreductase, EC 1.3.1.26
   NADP + tetrahydrodipicolinate <=> NADPH + H+ + Dihydrodipicolinate  (cytosol)

12. Acetyl-CoA:L-2,3,4,5-tetrahydrodipicolinate N2-acetyltransferase, EC 2.3.1.89
   H2O + Acetyl-CoA + tetrahydrodipicolinate <=> CoA + L-2-Acetamido-6-oxopimelate  (cytosol)

Subsystem: Lysine biosynthesis